A KEGG organism pathway
Organism: Leucobacter aridicollis (Prokaryotes > Bacteria > Actinomycetota > Leucobacter)
Projected from a reference pathway through KEGG orthologs, so not all of it need apply to this organism.

Reactions:
- Links Ferulate and Feruloyl-CoA. Ferulate + CoA + ATP <=> Feruloyl-CoA + Products of ATP breakdown (R05744, EC 6.2.1.34). Catalysed by trans-feruloyl-CoA synthase: KI794_11445.
- Phenol => Catechol. Phenol + Oxygen + NADPH + H+ <=> Catechol + NADP+ + H2O (R00815, EC 1.14.13.7). Catalysed by phenol 2-monooxygenase (NADPH): KI794_05630.
- Crotonoyl-CoA => (S)-3-Hydroxybutanoyl-CoA. (S)-3-Hydroxybutanoyl-CoA <=> Crotonoyl-CoA + H2O (R03026, EC 4.2.1.17). Catalysed by enoyl-CoA hydratase: KI794_10600.
- Benzonitrile => Benzoate. Benzonitrile + 2 H2O <=> Benzoate + Ammonia (R05591, EC 3.5.5.1). Catalysed by nitrilase: KI794_02310.
- Benzamide => Benzoate. Benzamide + H2O <=> Benzoate + Ammonia (R05590, EC 3.5.1.4). Catalysed by amidase: KI794_11645.

Name of this pathway: Aminobenzoate degradation - Leucobacter aridicollis
KEGG pathway lari00627
Class: Metabolism > Xenobiotics biodegradation and metabolism
